# Vesicle trafficking > post-Golgi trafficking > coat protein recruiting > ARF-GTPase guanyl-nucleotide exchange

Organism: Allium sativum
Source: MapMan bin assignment (PLAZA 5.0)

Vesicle trafficking > post-Golgi trafficking > coat protein recruiting > ARF-GTPase guanyl-nucleotide exchange > ARF-GEF factor (GBF) (5):
Asa1G00835, Asa4G05125, Asa4G05184, Asa7G01802, Asa7G06302

Vesicle trafficking > post-Golgi trafficking > coat protein recruiting > ARF-GTPase guanyl-nucleotide exchange > ARF-GEF factor (BIG) (5):
Asa0G05419, Asa4G00662, Asa5G03061, Asa6G03144, Asa6G05477

Identifier: 22.3.2.2
Parent bin: Vesicle trafficking > post-Golgi trafficking > coat protein recruiting
Child terms with annotated genes: Vesicle trafficking > post-Golgi trafficking > coat protein recruiting > ARF-GTPase guanyl-nucleotide exchange > ARF-GEF factor (GBF) (5); Vesicle trafficking > post-Golgi trafficking > coat protein recruiting > ARF-GTPase guanyl-nucleotide exchange > ARF-GEF factor (BIG) (5)
